Organism: Eragrostis tef
Source: PlantRegMap
Method: promoter scan with the factor's binding motif, no further support

Genes with the motif in their promoter (364):
augustus_masked-scaffold1044-abinit-gene-1.9, augustus_masked-scaffold1079-abinit-gene-1.6, augustus_masked-scaffold1093-abinit-gene-0.15, augustus_masked-scaffold11605-abinit-gene-0.6, augustus_masked-scaffold1207-abinit-gene-0.5, augustus_masked-scaffold130-abinit-gene-2.0, augustus_masked-scaffold1302-abinit-gene-2.4, augustus_masked-scaffold1346-abinit-gene-1.0, augustus_masked-scaffold1587-abinit-gene-1.0, augustus_masked-scaffold16025-abinit-gene-0.4, augustus_masked-scaffold1662-abinit-gene-0.4, augustus_masked-scaffold1795-abinit-gene-1.7, augustus_masked-scaffold21680-abinit-gene-0.0, augustus_masked-scaffold2557-abinit-gene-0.2, augustus_masked-scaffold2606-abinit-gene-1.1, augustus_masked-scaffold2680-abinit-gene-0.8, augustus_masked-scaffold3004-abinit-gene-0.9, augustus_masked-scaffold3116-abinit-gene-2.7, augustus_masked-scaffold372-abinit-gene-1.6, augustus_masked-scaffold375-abinit-gene-1.5, augustus_masked-scaffold3997-abinit-gene-1.3, augustus_masked-scaffold404-abinit-gene-3.9, augustus_masked-scaffold409-abinit-gene-1.3, augustus_masked-scaffold5002-abinit-gene-0.10, augustus_masked-scaffold51-abinit-gene-0.8,
augustus_masked-scaffold5560-abinit-gene-0.7, augustus_masked-scaffold725-abinit-gene-1.6, augustus_masked-scaffold7437-abinit-gene-0.9, augustus_masked-scaffold8772-abinit-gene-0.6, augustus_masked-scaffold8973-abinit-gene-0.0, augustus_masked-scaffold9117-abinit-gene-0.0, augustus_masked-scaffold990-abinit-gene-1.12, maker-C8443677-augustus-gene-0.2, maker-scaffold1022-augustus-gene-1.36, maker-scaffold1023-augustus-gene-1.20, maker-scaffold10372-augustus-gene-0.17, maker-scaffold1050-snap-gene-0.51, maker-scaffold1057-snap-gene-1.45, maker-scaffold10632-snap-gene-0.1, maker-scaffold10651-snap-gene-0.14, maker-scaffold1083-snap-gene-1.47, maker-scaffold10879-augustus-gene-0.28, maker-scaffold1090-snap-gene-0.24, maker-scaffold11043-snap-gene-0.14, maker-scaffold112-snap-gene-0.34, maker-scaffold11335-snap-gene-0.14, maker-scaffold1146-snap-gene-0.34, maker-scaffold1152-augustus-gene-1.36, maker-scaffold1155-snap-gene-0.27, maker-scaffold11651-augustus-gene-0.11,
maker-scaffold1172-snap-gene-0.34, maker-scaffold11728-augustus-gene-0.4, maker-scaffold118-snap-gene-1.60, maker-scaffold11854-snap-gene-0.18, maker-scaffold11899-snap-gene-0.31, maker-scaffold11913-augustus-gene-0.4, maker-scaffold11954-augustus-gene-0.17, maker-scaffold12050-augustus-gene-0.8, maker-scaffold12427-snap-gene-0.0, maker-scaffold1256-snap-gene-1.47, maker-scaffold12681-snap-gene-0.7, maker-scaffold130-augustus-gene-2.31, maker-scaffold1300-snap-gene-0.40, maker-scaffold1319-snap-gene-0.22, maker-scaffold1327-snap-gene-2.25, maker-scaffold1365-snap-gene-1.56, maker-scaffold1366-snap-gene-0.32, maker-scaffold139-snap-gene-0.20, maker-scaffold14061-augustus-gene-0.5, maker-scaffold1407-snap-gene-0.36, maker-scaffold1433-snap-gene-2.43, maker-scaffold1476-augustus-gene-1.31, maker-scaffold14763-snap-gene-0.0, maker-scaffold149-snap-gene-2.38, maker-scaffold15479-snap-gene-0.5,
maker-scaffold15597-augustus-gene-0.13, maker-scaffold1568-snap-gene-0.37, maker-scaffold1577-augustus-gene-1.32, maker-scaffold1609-snap-gene-1.8, maker-scaffold1614-snap-gene-0.19, maker-scaffold166-snap-gene-0.35, maker-scaffold1668-snap-gene-0.48, maker-scaffold1671-augustus-gene-1.35, maker-scaffold1676-snap-gene-1.37, maker-scaffold1725-augustus-gene-0.20, maker-scaffold1767-snap-gene-2.35, maker-scaffold1798-snap-gene-0.50, maker-scaffold1798-snap-gene-0.55, maker-scaffold18116-snap-gene-0.16, maker-scaffold1817-snap-gene-0.32, maker-scaffold1846-snap-gene-0.54, maker-scaffold1877-augustus-gene-0.16, maker-scaffold1882-augustus-gene-2.29, maker-scaffold1898-snap-gene-1.9, maker-scaffold1958-augustus-gene-0.49, maker-scaffold1958-snap-gene-0.54, maker-scaffold2034-augustus-gene-0.17, maker-scaffold206-snap-gene-1.25, maker-scaffold2070-snap-gene-0.51, maker-scaffold2099-augustus-gene-0.23,
maker-scaffold21006-snap-gene-0.0, maker-scaffold2131-augustus-gene-0.20, maker-scaffold2162-augustus-gene-0.35, maker-scaffold2214-augustus-gene-0.34, maker-scaffold2244-augustus-gene-3.37, maker-scaffold2251-augustus-gene-0.17, maker-scaffold2264-augustus-gene-0.37, maker-scaffold2306-augustus-gene-0.20, maker-scaffold2345-augustus-gene-2.37, maker-scaffold235-augustus-gene-0.39, maker-scaffold2368-augustus-gene-1.45, maker-scaffold2380-snap-gene-1.40, maker-scaffold2387-augustus-gene-0.24, maker-scaffold2400-augustus-gene-1.39, maker-scaffold2414-snap-gene-0.40, maker-scaffold2428-augustus-gene-0.32, maker-scaffold2428-snap-gene-0.49, maker-scaffold2485-snap-gene-0.42, maker-scaffold2497-augustus-gene-0.39, maker-scaffold2497-augustus-gene-0.49, maker-scaffold2540-snap-gene-0.46, maker-scaffold2578-snap-gene-1.34, maker-scaffold2579-augustus-gene-0.15, maker-scaffold2585-snap-gene-0.44, maker-scaffold2598-augustus-gene-0.23,
maker-scaffold2606-snap-gene-1.27, maker-scaffold2619-augustus-gene-0.21, maker-scaffold2628-snap-gene-2.24, maker-scaffold2678-augustus-gene-2.26, maker-scaffold2689-augustus-gene-0.21, maker-scaffold2703-augustus-gene-1.44, maker-scaffold2731-snap-gene-0.22, maker-scaffold277-augustus-gene-0.13, maker-scaffold2779-augustus-gene-1.54, maker-scaffold2807-snap-gene-0.47, maker-scaffold2814-snap-gene-0.38, maker-scaffold2834-snap-gene-1.25, maker-scaffold2871-snap-gene-0.40, maker-scaffold2912-snap-gene-0.32, maker-scaffold2913-snap-gene-1.41, maker-scaffold296-snap-gene-1.45, maker-scaffold2968-augustus-gene-0.28, maker-scaffold2987-augustus-gene-0.33, maker-scaffold305-augustus-gene-1.27, maker-scaffold305-snap-gene-1.33, maker-scaffold3061-augustus-gene-0.28, maker-scaffold3063-augustus-gene-1.47, maker-scaffold3140-snap-gene-1.59, maker-scaffold3203-augustus-gene-0.35, maker-scaffold321-augustus-gene-1.35,
maker-scaffold3276-snap-gene-0.24, maker-scaffold3279-snap-gene-0.31, maker-scaffold3284-snap-gene-0.27, maker-scaffold3285-augustus-gene-1.29, maker-scaffold3287-augustus-gene-0.35, maker-scaffold3326-snap-gene-0.40, maker-scaffold3333-snap-gene-2.21, maker-scaffold3335-snap-gene-0.23, maker-scaffold3336-augustus-gene-0.31, maker-scaffold3368-augustus-gene-0.42, maker-scaffold3391-augustus-gene-0.17, maker-scaffold3423-augustus-gene-1.9, maker-scaffold3427-augustus-gene-0.19, maker-scaffold3429-augustus-gene-0.34, maker-scaffold344-snap-gene-1.38, maker-scaffold3456-augustus-gene-0.18, maker-scaffold3466-augustus-gene-0.9, maker-scaffold3497-snap-gene-0.37, maker-scaffold3506-augustus-gene-0.31, maker-scaffold3522-augustus-gene-1.54, maker-scaffold3542-snap-gene-0.29, maker-scaffold3548-augustus-gene-1.50, maker-scaffold3548-augustus-gene-3.45, maker-scaffold3548-snap-gene-1.55, maker-scaffold3565-snap-gene-0.52,
maker-scaffold3573-snap-gene-0.29, maker-scaffold3591-augustus-gene-1.39, maker-scaffold3595-snap-gene-0.33, maker-scaffold3668-augustus-gene-1.44, maker-scaffold370-augustus-gene-2.36, maker-scaffold370-snap-gene-2.42, maker-scaffold3701-augustus-gene-0.40, maker-scaffold3707-snap-gene-1.45, maker-scaffold3722-snap-gene-1.41, maker-scaffold3727-snap-gene-1.29, maker-scaffold373-snap-gene-1.52, maker-scaffold377-augustus-gene-0.21, maker-scaffold3795-augustus-gene-1.58, maker-scaffold3839-augustus-gene-2.20, maker-scaffold3907-augustus-gene-0.25, maker-scaffold3917-snap-gene-0.20, maker-scaffold3919-augustus-gene-0.20, maker-scaffold3924-snap-gene-0.13, maker-scaffold3973-snap-gene-1.48, maker-scaffold4057-snap-gene-0.35, maker-scaffold409-augustus-gene-1.46, maker-scaffold4139-augustus-gene-0.30, maker-scaffold4154-snap-gene-0.14, maker-scaffold418-augustus-gene-0.10, maker-scaffold4224-snap-gene-1.32,
maker-scaffold4242-augustus-gene-0.33, maker-scaffold4253-augustus-gene-0.36, maker-scaffold4278-augustus-gene-1.49, maker-scaffold4294-augustus-gene-0.7, maker-scaffold4301-augustus-gene-0.35, maker-scaffold4301-augustus-gene-0.41, maker-scaffold4305-augustus-gene-0.37, maker-scaffold435-augustus-gene-1.45, maker-scaffold4359-augustus-gene-0.23, maker-scaffold449-snap-gene-0.41, maker-scaffold450-snap-gene-1.24, maker-scaffold4552-augustus-gene-1.19, maker-scaffold456-augustus-gene-1.39, maker-scaffold458-snap-gene-1.52, maker-scaffold4589-snap-gene-1.34, maker-scaffold4590-augustus-gene-0.27, maker-scaffold4604-augustus-gene-1.27, maker-scaffold4654-snap-gene-0.27, maker-scaffold4685-augustus-gene-0.32, maker-scaffold4688-snap-gene-0.7, maker-scaffold4703-snap-gene-1.65, maker-scaffold4709-snap-gene-0.34, maker-scaffold4759-snap-gene-0.11, maker-scaffold4944-augustus-gene-2.26, maker-scaffold4959-augustus-gene-1.34,
maker-scaffold4978-augustus-gene-0.27, maker-scaffold5027-snap-gene-0.12, maker-scaffold5194-augustus-gene-0.23, maker-scaffold5202-snap-gene-0.57, maker-scaffold5207-snap-gene-0.32, maker-scaffold5332-augustus-gene-0.25, maker-scaffold5345-augustus-gene-1.30, maker-scaffold5440-augustus-gene-0.26, maker-scaffold546-snap-gene-0.42, maker-scaffold5477-augustus-gene-0.30, maker-scaffold5483-snap-gene-0.28, maker-scaffold553-snap-gene-3.51, maker-scaffold558-augustus-gene-0.23, maker-scaffold5659-augustus-gene-0.35, maker-scaffold568-augustus-gene-0.38, maker-scaffold572-snap-gene-1.43, maker-scaffold5733-augustus-gene-0.23, maker-scaffold5757-augustus-gene-0.36, maker-scaffold5768-augustus-gene-0.30, maker-scaffold5841-augustus-gene-2.39, maker-scaffold5841-augustus-gene-2.42, maker-scaffold5876-snap-gene-0.40, maker-scaffold588-augustus-gene-0.31, maker-scaffold594-augustus-gene-0.18, maker-scaffold5956-snap-gene-0.0,
maker-scaffold6037-augustus-gene-0.2, maker-scaffold6042-snap-gene-1.68, maker-scaffold6089-snap-gene-0.27, maker-scaffold610-augustus-gene-1.38, maker-scaffold6117-augustus-gene-0.20, maker-scaffold6123-snap-gene-0.25, maker-scaffold614-augustus-gene-0.20, maker-scaffold6245-augustus-gene-1.22, maker-scaffold627-snap-gene-0.39, maker-scaffold6369-snap-gene-1.30, maker-scaffold637-augustus-gene-0.33, maker-scaffold6383-snap-gene-1.47, maker-scaffold6383-snap-gene-2.52, maker-scaffold6407-snap-gene-0.32, maker-scaffold6476-snap-gene-0.38, maker-scaffold6551-snap-gene-0.43, maker-scaffold6647-snap-gene-0.56, maker-scaffold6671-snap-gene-1.37, maker-scaffold676-augustus-gene-0.47, maker-scaffold6817-snap-gene-0.20, maker-scaffold6901-augustus-gene-0.13, maker-scaffold6912-snap-gene-0.34, maker-scaffold6912-snap-gene-0.37, maker-scaffold7016-snap-gene-0.6, maker-scaffold7145-snap-gene-0.50,
maker-scaffold7245-snap-gene-0.44, maker-scaffold736-snap-gene-0.16, maker-scaffold738-augustus-gene-3.40, maker-scaffold738-snap-gene-1.46, maker-scaffold7388-augustus-gene-2.20, maker-scaffold7591-snap-gene-1.48, maker-scaffold781-augustus-gene-2.31, maker-scaffold7823-snap-gene-1.18, maker-scaffold783-augustus-gene-1.43, maker-scaffold7838-snap-gene-0.39, maker-scaffold7888-snap-gene-0.14, maker-scaffold7921-snap-gene-1.58, maker-scaffold7922-snap-gene-0.45, maker-scaffold80-snap-gene-0.32, maker-scaffold8018-augustus-gene-1.25, maker-scaffold8129-augustus-gene-0.16, maker-scaffold8150-augustus-gene-0.16, maker-scaffold8182-snap-gene-0.16, maker-scaffold8259-snap-gene-0.26, maker-scaffold832-augustus-gene-0.33, maker-scaffold832-augustus-gene-0.37, maker-scaffold832-augustus-gene-0.38, maker-scaffold8349-augustus-gene-0.17, maker-scaffold839-augustus-gene-1.35, maker-scaffold8463-snap-gene-0.53,
maker-scaffold8466-snap-gene-0.49, maker-scaffold8601-snap-gene-1.11, maker-scaffold864-snap-gene-1.26, maker-scaffold8775-augustus-gene-1.17, maker-scaffold8810-augustus-gene-0.35, maker-scaffold884-augustus-gene-0.43, maker-scaffold8891-augustus-gene-0.28, maker-scaffold8957-snap-gene-0.14, maker-scaffold90-snap-gene-0.56, maker-scaffold9013-snap-gene-1.41, maker-scaffold9037-augustus-gene-0.10, maker-scaffold9144-augustus-gene-0.17, maker-scaffold937-augustus-gene-0.38, maker-scaffold9469-snap-gene-0.22, maker-scaffold9543-augustus-gene-0.29, maker-scaffold9587-snap-gene-0.23, maker-scaffold9748-snap-gene-0.12, maker-scaffold975-snap-gene-0.41, maker-scaffold9806-snap-gene-0.32, maker-scaffold9823-augustus-gene-0.15, snap_masked-scaffold1027-abinit-gene-0.18, snap_masked-scaffold1028-abinit-gene-0.10, snap_masked-scaffold11367-abinit-gene-0.23, snap_masked-scaffold11369-abinit-gene-0.2, snap_masked-scaffold11427-abinit-gene-0.28,
snap_masked-scaffold1345-abinit-gene-0.26, snap_masked-scaffold1543-abinit-gene-0.27, snap_masked-scaffold1593-abinit-gene-0.25, snap_masked-scaffold17415-abinit-gene-0.12, snap_masked-scaffold1769-abinit-gene-1.11, snap_masked-scaffold1977-abinit-gene-0.11, snap_masked-scaffold1980-abinit-gene-0.24, snap_masked-scaffold2074-abinit-gene-3.29, snap_masked-scaffold2205-abinit-gene-1.13, snap_masked-scaffold2274-abinit-gene-0.21, snap_masked-scaffold2492-abinit-gene-0.19, snap_masked-scaffold2617-abinit-gene-0.27, snap_masked-scaffold3042-abinit-gene-0.26, snap_masked-scaffold306-abinit-gene-0.19, snap_masked-scaffold3097-abinit-gene-0.14, snap_masked-scaffold3141-abinit-gene-0.16, snap_masked-scaffold3153-abinit-gene-1.20, snap_masked-scaffold3190-abinit-gene-0.10, snap_masked-scaffold3400-abinit-gene-2.22, snap_masked-scaffold3678-abinit-gene-0.13, snap_masked-scaffold4566-abinit-gene-0.23, snap_masked-scaffold458-abinit-gene-0.26, snap_masked-scaffold466-abinit-gene-2.19, snap_masked-scaffold5002-abinit-gene-0.12, snap_masked-scaffold5153-abinit-gene-0.38,
snap_masked-scaffold5446-abinit-gene-0.17, snap_masked-scaffold6605-abinit-gene-0.9, snap_masked-scaffold7352-abinit-gene-0.23, snap_masked-scaffold7435-abinit-gene-0.6, snap_masked-scaffold759-abinit-gene-0.29, snap_masked-scaffold7644-abinit-gene-0.5, snap_masked-scaffold7874-abinit-gene-0.10, snap_masked-scaffold846-abinit-gene-0.17, snap_masked-scaffold8478-abinit-gene-0.24, snap_masked-scaffold8704-abinit-gene-0.7, snap_masked-scaffold8775-abinit-gene-1.7, snap_masked-scaffold8977-abinit-gene-0.7, snap_masked-scaffold9268-abinit-gene-0.21, snap_masked-scaffold981-abinit-gene-0.19

Regulon: maker-scaffold2397-snap-gene-0.33 targets
